IMP biosynthesis via de novo pathway in Microthlaspi erraticum

Class: Purine metabolism. Proteins placed by automatic annotation (unreviewed entries).

Sub-pathway: IMP from 5-formamido-1-(5-phospho-D-ribosyl)imidazole-4-carboxamide
Step 1 of 1: IMP cyclohydrolase (EC 3.5.4.10); phosphoribosylaminoimidazolecarboxamide formyltransferase (EC 2.1.2.3). Genes: MERR_LOCUS27840 (A0A6D2JBI7)
  IMP + H2O = 5-formamido-1-(5-phospho-D-ribosyl)imidazole-4-carboxamide [RHEA:18445]
  (6R)-10-formyltetrahydrofolate + 5-amino-1-(5-phospho-beta-D-ribosyl)imidazole-4-carboxamide = 5-formamido-1-(5-phospho-D-ribosyl)imidazole-4-carboxamide + (6S)-5,6,7,8-tetrahydrofolate [RHEA:22192]

Sub-pathway: N(1)-(5-phospho-D-ribosyl)glycinamide from 5-phospho-alpha-D-ribose 1-diphosphate
Step 1 of 2: amidophosphoribosyltransferase (EC 2.4.2.14). Genes: MERR_LOCUS7893 (A0A6D2HY21), MERR_LOCUS10380 (A0A6D2I4C2), MERR_LOCUS34771 (A0A6D2KIK1)
  5-phospho-beta-D-ribosylamine + L-glutamate + diphosphate = 5-phospho-alpha-D-ribose 1-diphosphate + L-glutamine + H2O [RHEA:14905]
Step 2 of 2: phosphoribosylamine--glycine ligase (EC 6.3.4.13). Genes: MERR_LOCUS9984 (A0A6D2I3Y8)
  5-phospho-beta-D-ribosylamine + glycine + ATP = N(1)-(5-phospho-beta-D-ribosyl)glycinamide + ADP + phosphate + H(+) [RHEA:17453]

Sub-pathway: N(2)-formyl-N(1)-(5-phospho-D-ribosyl)glycinamide from N(1)-(5-phospho-D-ribosyl)glycinamide (10-formyl THF route)
Step 1 of 1: phosphoribosylglycinamide formyltransferase 1 (EC 2.1.2.2). Genes: MERR_LOCUS48522 (A0A6D2KWE4)
  N(1)-(5-phospho-beta-D-ribosyl)glycinamide + (6R)-10-formyltetrahydrofolate = N(2)-formyl-N(1)-(5-phospho-beta-D-ribosyl)glycinamide + (6S)-5,6,7,8-tetrahydrofolate + H(+) [RHEA:15053]

Sub-pathway: 5-amino-1-(5-phospho-D-ribosyl)imidazole from N(2)-formyl-N(1)-(5-phospho-D-ribosyl)glycinamide
Step 1 of 2: phosphoribosylformylglycinamidine synthase (EC 6.3.5.3). Genes: MERR_LOCUS30470 (A0A6D2K569)
  N(2)-formyl-N(1)-(5-phospho-beta-D-ribosyl)glycinamide + L-glutamine + ATP + H2O = 2-formamido-N(1)-(5-O-phospho-beta-D-ribosyl)acetamidine + L-glutamate + ADP + phosphate + H(+) [RHEA:17129]
Step 2 of 2: phosphoribosylformylglycinamidine cyclo-ligase (EC 6.3.3.1). Genes: MERR_LOCUS26848 (A0A6D2JIQ2)
  2-formamido-N(1)-(5-O-phospho-beta-D-ribosyl)acetamidine + ATP = 5-amino-1-(5-phospho-beta-D-ribosyl)imidazole + ADP + phosphate + H(+) [RHEA:23032]

Sub-pathway: 5-amino-1-(5-phospho-D-ribosyl)imidazole-4-carboxylate from 5-amino-1-(5-phospho-D-ribosyl)imidazole (carboxylase route)
Step 1 of 1: phosphoribosylaminoimidazole carboxylase (EC 4.1.1.21). Genes: MERR_LOCUS39476 (A0A6D2KWC9)
  5-amino-1-(5-phospho-D-ribosyl)imidazole-4-carboxylate + H(+) = 5-amino-1-(5-phospho-beta-D-ribosyl)imidazole + CO2 [RHEA:10792]

Sub-pathway: 5-amino-1-(5-phospho-D-ribosyl)imidazole-4-carboxamide from 5-amino-1-(5-phospho-D-ribosyl)imidazole-4-carboxylate
Step 1 of 2: phosphoribosylaminoimidazolesuccinocarboxamide synthase (EC 6.3.2.6). Genes: MERR_LOCUS17312 (A0A6D2IU39)
  5-amino-1-(5-phospho-D-ribosyl)imidazole-4-carboxylate + L-aspartate + ATP = (2S)-2-[5-amino-1-(5-phospho-beta-D-ribosyl)imidazole-4-carboxamido]succinate + ADP + phosphate + 2 H(+) [RHEA:22628]
Step 2 of 2: adenylosuccinate lyase (EC 4.3.2.2). Genes: MERR_LOCUS39741 (A0A6D2LIW3)
  (2S)-2-[5-amino-1-(5-phospho-beta-D-ribosyl)imidazole-4-carboxamido]succinate = 5-amino-1-(5-phospho-beta-D-ribosyl)imidazole-4-carboxamide + fumarate [RHEA:23920]
  N(6)-(1,2-dicarboxyethyl)-AMP = fumarate + AMP [RHEA:16853]

Not placed at a step:
Other members. Genes: MERR_LOCUS15016 (A0A6D2IQ76)
